# heparin pharmacodynamics pathway

Organism: Sus scrofa
Source: Rat Genome Database Pathway Ontology annotations
Evidence codes: ISO sequence orthology

The pathway of heparin-target interaction and of the biochemical or physiological responses to drug. Heparin is a naturally occurring anticoagulant that binds to and activates the thrombin inhibitor antithrombin III (AT). Genetic variations can cause differences in the response of the organism to the drug.

Genes annotated directly: ISO from SMPDB (21):
- FGA (fibrinogen alpha chain)
- FGG (fibrinogen gamma chain)
- F12 (coagulation factor XII)
- F13A1 (coagulation factor XIII A chain)
- GGCX (gamma-glutamyl carboxylase)
- F2 (coagulation factor II, thrombin)
- F5 (coagulation factor V)
- F3 (coagulation factor III, tissue factor)
- FGB (fibrinogen beta chain)
- PLAT (plasminogen activator, tissue type)
- F13B (coagulation factor XIII B chain)
- VKORC1 (vitamin K epoxide reductase complex subunit 1)
- F8 (coagulation factor VIII)
- COL1A1 (collagen type I alpha 1 chain)
- PLG (plasminogen)
- F10 (coagulation factor X)
- KLKB1 (kallikrein B1)
- F11 (coagulation factor XI)
- SERPINC1 (serpin family C member 1)
- F7 (coagulation factor VII)
- F9 (coagulation factor IX)

Identifier: PW:0002329
Parent terms: is a heparin drug pathway
